Enterobactin biosynthesis in Aliikangiella coralliicola

Class: Siderophore biosynthesis. Proteins placed by automatic annotation (unreviewed entries).

Member. Genes: FLL46_13250 (A0A545UD71)
  apo-[aryl-carrier protein] + CoA = holo-[aryl-carrier protein] + adenosine 3',5'-bisphosphate + H(+) [RHEA:48404]
  apo-[peptidyl-carrier protein] + CoA = holo-[peptidyl-carrier protein] + adenosine 3',5'-bisphosphate + H(+) [RHEA:46228]
